RNA biosynthesis > DNA-dependent RNA polymerase (Pol) complexes > Pol IV catalytic components > subunit 2
Ceratophyllum demersum, MapMan bin assignment (PLAZA 5.0)

Identifier: 15.1.4.2
Parent bin: RNA biosynthesis > DNA-dependent RNA polymerase (Pol) complexes > Pol IV catalytic components

Genes assigned to this bin (1):
- CDE08G0441
